# Peaxi162Scf00207g01353 targets (part 1 of 2)

Organism: Petunia axillaris
Source: PlantRegMap
Method: promoter scan with the factor's binding motif, no further support

Genes with the motif in their promoter (1850):
Peaxi162Scf01042g00111, Peaxi162Scf00445g00412, Peaxi162Scf00056g00015, Peaxi162Scf00128g01124, Peaxi162Scf00454g00036, Peaxi162Scf00082g00006, Peaxi162Scf00528g00053, Peaxi162Scf00241g00916, Peaxi162Scf00469g00224, Peaxi162Scf00001g03425, Peaxi162Scf00012g02522, Peaxi162Scf00231g00251, Peaxi162Scf00083g01229, Peaxi162Scf00314g00106, Peaxi162Scf00391g00526, Peaxi162Scf01445g00129, Peaxi162Scf00153g01838, Peaxi162Scf00290g00112, Peaxi162Scf00231g00224, Peaxi162Scf00217g00025, Peaxi162Scf00677g00218, Peaxi162Scf01022g00326, Peaxi162Scf00015g00623, Peaxi162Scf00117g00009, Peaxi162Scf00045g01456,
Peaxi162Scf00379g00211, Peaxi162Scf00575g00622, Peaxi162Scf00001g05712, Peaxi162Scf01127g00031, Peaxi162Scf01890g00025, Peaxi162Scf00450g00320, Peaxi162Scf00256g00913, Peaxi162Scf01526g00014, Peaxi162Scf01124g00013, Peaxi162Scf00097g00199, Peaxi162Scf00075g01553, Peaxi162Scf01517g00013, Peaxi162Scf00996g00027, Peaxi162Scf00932g00217, Peaxi162Scf00568g00013, Peaxi162Scf00505g00045, Peaxi162Scf00540g00011, Peaxi162Scf00071g01146, Peaxi162Scf00873g00113, Peaxi162Scf00026g03215, Peaxi162Scf00837t00071, Peaxi162Scf00314g00115, Peaxi162Scf00150g00139, Peaxi162Scf00818g00017, Peaxi162Scf00183g00069,
Peaxi162Scf00163g00009, Peaxi162Scf00300g00833, Peaxi162Scf00079g00511, Peaxi162Scf00811g00336, Peaxi162Scf00325g00004, Peaxi162Scf01205g00170, Peaxi162Scf00122g00051, Peaxi162Scf01093g00117, Peaxi162Scf00012g00336, Peaxi162Scf00009g01523, Peaxi162Scf00164g00075, Peaxi162Scf00520g00051, Peaxi162Scf00215g00034, Peaxi162Scf00025g00089, Peaxi162Scf00338g00627, Peaxi162Scf00595g00415, Peaxi162Scf00092g00321, Peaxi162Scf00192g00717, Peaxi162Scf00051g00911, Peaxi162Scf00596g00083, Peaxi162Scf00673g00021, Peaxi162Scf01018g00005, Peaxi162Scf00188t00111, Peaxi162Scf00013g01517, Peaxi162Scf11505g00003,
Peaxi162Scf00346g01016, Peaxi162Scf00342g00011, Peaxi162Scf00827g00057, Peaxi162Scf00207g00165, Peaxi162Scf00921g00217, Peaxi162Scf00240g00144, Peaxi162Scf00421g00838, Peaxi162Scf00036g00319, Peaxi162Scf00588g00126, Peaxi162Scf00053g00316, Peaxi162Scf00106g00075, Peaxi162Scf00084g00613, Peaxi162Scf00444g00008, Peaxi162Scf00476g00623, Peaxi162Scf00683g00032, Peaxi162Scf00023g01329, Peaxi162Scf00612g00020, Peaxi162Scf00008g03911, Peaxi162Scf00760g00022, Peaxi162Scf00803g00219, Peaxi162Scf00046g00120, Peaxi162Scf00073g00011, Peaxi162Scf01000g00116, Peaxi162Scf00299g00847, Peaxi162Scf00937g00119,
Peaxi162Scf00726g00006, Peaxi162Scf00881g00238, Peaxi162Scf00152g01021, Peaxi162Scf00090g00126, Peaxi162Scf00355g00112, Peaxi162Scf00207g00084, Peaxi162Scf00104g01625, Peaxi162Scf01205g00171, Peaxi162Scf00158g00025, Peaxi162Scf00650g00232, Peaxi162Scf00401g00617, Peaxi162Scf00241g10022, Peaxi162Scf00190g00074, Peaxi162Scf00284g00521, Peaxi162Scf00342t00061, Peaxi162Scf00391g00533, Peaxi162Scf00793g00330, Peaxi162Scf00109g00517, Peaxi162Scf00015g00272, Peaxi162Scf00480g00002, Peaxi162Scf01132g00339, Peaxi162Scf00485g00032, Peaxi162Scf00397g00022, Peaxi162Scf00937g00313, Peaxi162Scf00623g00113,
Peaxi162Scf00042g02411, Peaxi162Scf00395g00316, Peaxi162Scf00128g00434, Peaxi162Scf00069g01338, Peaxi162Scf00189g00920, Peaxi162Scf00350g00118, Peaxi162Scf00263g00004, Peaxi162Scf00065g00099, Peaxi162Scf00128g00835, Peaxi162Scf00152g00328, Peaxi162Scf01050g00231, Peaxi162Scf00128g00930, Peaxi162Scf00618g00415, Peaxi162Scf00555g00035, Peaxi162Scf00610g00367, Peaxi162Scf00166g00626, Peaxi162Scf00562g00214, Peaxi162Scf00060g00027, Peaxi162Scf00357g00013, Peaxi162Scf00305g01118, Peaxi162Scf01084g00113, Peaxi162Scf00740g00019, Peaxi162Scf00111g00008, Peaxi162Scf00643g00435, Peaxi162Scf00374g00417,
Peaxi162Scf01164g00123, Peaxi162Scf01658g00005, Peaxi162Scf00689g00335, Peaxi162Scf00068g02311, Peaxi162Scf00259g00111, Peaxi162Scf00683g00453, Peaxi162Scf00375g00811, Peaxi162Scf00753g00219, Peaxi162Scf00067g00235, Peaxi162Scf00003g02541, Peaxi162Scf00019g01111, Peaxi162Scf00403g00071, Peaxi162Scf00980g00016, Peaxi162Scf00324g00227, Peaxi162Scf00620g00014, Peaxi162Scf00242g00913, Peaxi162Scf00062g00929, Peaxi162Scf01163g00119, Peaxi162Scf00643g00323, Peaxi162Scf00206g00710, Peaxi162Scf01216g00039, Peaxi162Scf00097g01218, Peaxi162Scf00205g01133, Peaxi162Scf00472g00823, Peaxi162Scf00003g04714,
Peaxi162Scf00006g00328, Peaxi162Scf00204g00620, Peaxi162Scf00523g00013, Peaxi162Scf00174g00148, Peaxi162Scf00064g00024, Peaxi162Scf00186g00004, Peaxi162Scf00515g00317, Peaxi162Scf00036g02118, Peaxi162Scf00265g00035, Peaxi162Scf00066g01124, Peaxi162Scf00740g00227, Peaxi162Scf00793g00362, Peaxi162Scf00006g01510, Peaxi162Scf00246g01120, Peaxi162Scf00024g00053, Peaxi162Scf00120g00721, Peaxi162Scf00904g00131, Peaxi162Scf00047g00141, Peaxi162Scf00025g00051, Peaxi162Scf00303g01114, Peaxi162Scf00642g00038, Peaxi162Scf00086g02615, Peaxi162Scf00084g01219, Peaxi162Scf00164g01219, Peaxi162Scf00929g00712,
Peaxi162Scf00597g00826, Peaxi162Scf00101g00052, Peaxi162Scf00159g00078, Peaxi162Scf00668g00311, Peaxi162Scf00437g00632, Peaxi162Scf00408g00710, Peaxi162Scf00494g00089, Peaxi162Scf00515g00015, Peaxi162Scf00161g00144, Peaxi162Scf00013g00321, Peaxi162Scf00003g02037, Peaxi162Scf01039g00225, Peaxi162Scf00253g00321, Peaxi162Scf00001g04233, Peaxi162Scf00119g00126, Peaxi162Scf00146g01316, Peaxi162Scf00627g00008, Peaxi162Scf00347g00417, Peaxi162Scf00282g00418, Peaxi162Scf00039g00913, Peaxi162Scf00058g01219, Peaxi162Scf00347g00714, Peaxi162Scf00159g01651, Peaxi162Scf01221g00028, Peaxi162Scf00423g00220,
Peaxi162Scf00429g00041, Peaxi162Scf00073g02225, Peaxi162Scf00688g00225, Peaxi162Scf00007g01727, Peaxi162Scf00502g00827, Peaxi162Scf01385g00023, Peaxi162Scf00037g00083, Peaxi162Scf01427g00008, Peaxi162Scf00003g04037, Peaxi162Scf00528t00081, Peaxi162Scf00152g01633, Peaxi162Scf00177g00220, Peaxi162Scf00441g00216, Peaxi162Scf00450g00420, Peaxi162Scf00452g00621, Peaxi162Scf00760g00214, Peaxi162Scf00016g01041, Peaxi162Scf00128g00843, Peaxi162Scf00149g00222, Peaxi162Scf00004g03312, Peaxi162Scf00007g01333, Peaxi162Scf00252g00102, Peaxi162Scf00009g02526, Peaxi162Scf00362g00132, Peaxi162Scf01063g00223,
Peaxi162Scf00003g04832, Peaxi162Scf00273g01016, Peaxi162Scf00000g02710, Peaxi162Scf00066g01521, Peaxi162Scf00375g00615, Peaxi162Scf00145g00078, Peaxi162Scf01780g00003, Peaxi162Scf00274g00115, Peaxi162Scf00014g00192, Peaxi162Scf00025g03018, Peaxi162Scf00876g00018, Peaxi162Scf00003g05361, Peaxi162Scf00349g00071, Peaxi162Scf00561g00025, Peaxi162Scf00373g00021, Peaxi162Scf00667g00025, Peaxi162Scf00442g00626, Peaxi162Scf00314g00332, Peaxi162Scf00089g01436, Peaxi162Scf00943g00014, Peaxi162Scf00152g01342, Peaxi162Scf00065g01430, Peaxi162Scf00809g00418, Peaxi162Scf00795g00039, Peaxi162Scf00011g00243,
Peaxi162Scf00151g00077, Peaxi162Scf00021g00922, Peaxi162Scf00516g00519, Peaxi162Scf00599g00047, Peaxi162Scf00145g01531, Peaxi162Scf00583g00012, Peaxi162Scf00222g00316, Peaxi162Scf00314g00224, Peaxi162Scf00027g00058, Peaxi162Scf00420g00042, Peaxi162Scf00193g00126, Peaxi162Scf00593g00026, Peaxi162Scf00012g01429, Peaxi162Scf00407t00051, Peaxi162Scf00006g00333, Peaxi162Scf00209g00021, Peaxi162Scf00030g02517, Peaxi162Scf00016g02127, Peaxi162Scf00288g00814, Peaxi162Scf00071g01032, Peaxi162Scf00703g00011, Peaxi162Scf00890g00113, Peaxi162Scf00228g00226, Peaxi162Scf00065g00118, Peaxi162Scf00009g00021,
Peaxi162Scf00015g00248, Peaxi162Scf00753g00331, Peaxi162Scf00459g00310, Peaxi162Scf00603g00004, Peaxi162Scf01058g00150, Peaxi162Scf00496g00077, Peaxi162Scf00309g00121, Peaxi162Scf00581g00021, Peaxi162Scf00723g00312, Peaxi162Scf00102g01063, Peaxi162Scf00039g00141, Peaxi162Scf00000g08420, Peaxi162Scf01312g00047, Peaxi162Scf00934g00134, Peaxi162Scf00358g00810, Peaxi162Scf00908g00016, Peaxi162Scf00842g00216, Peaxi162Scf00128g00134, Peaxi162Scf00836g00005, Peaxi162Scf00860g00422, Peaxi162Scf00576g00010, Peaxi162Scf00517g10021, Peaxi162Scf00111g01423, Peaxi162Scf01070g00022, Peaxi162Scf00003g00068,
Peaxi162Scf00011g01325, Peaxi162Scf00290g00013, Peaxi162Scf00460g00511, Peaxi162Scf00796g00213, Peaxi162Scf00596g00210, Peaxi162Scf00131g00813, Peaxi162Scf00347g00087, Peaxi162Scf00355g00005, Peaxi162Scf00108g01317, Peaxi162Scf00038g02535, Peaxi162Scf00015g00334, Peaxi162Scf00047g00850, Peaxi162Scf00038g01644, Peaxi162Scf00620g00621, Peaxi162Scf00003g04620, Peaxi162Scf00293g00112, Peaxi162Scf00338g00912, Peaxi162Scf00315g00029, Peaxi162Scf01667g00007, Peaxi162Scf01152g00021, Peaxi162Scf00658g00010, Peaxi162Scf00018g00181, Peaxi162Scf00964g00160, Peaxi162Scf00444g00412, Peaxi162Scf00095g00912,
Peaxi162Scf00519g00512, Peaxi162Scf00351g00820, Peaxi162Scf00589g00321, Peaxi162Scf00415g00213, Peaxi162Scf00550g00549, Peaxi162Scf00444g00532, Peaxi162Scf00481g00330, Peaxi162Scf00133g01213, Peaxi162Scf00066g00717, Peaxi162Scf00128g00550, Peaxi162Scf00438g00084, Peaxi162Scf00194g00018, Peaxi162Scf00735g00513, Peaxi162Scf00886g00026, Peaxi162Scf00174g00144, Peaxi162Scf00019g03125, Peaxi162Scf00578g00032, Peaxi162Scf00610g00314, Peaxi162Scf00855g00004, Peaxi162Scf00468g10023, Peaxi162Scf00078g01145, Peaxi162Scf00745g00014, Peaxi162Scf00102g01544, Peaxi162Scf00011g02012, Peaxi162Scf00464g00435,
Peaxi162Scf00104g00101, Peaxi162Scf00480g00032, Peaxi162Scf00562g00051, Peaxi162Scf00003g03238, Peaxi162Scf00038g02138, Peaxi162Scf00108g00712, Peaxi162Scf01324g00212, Peaxi162Scf00543g00012, Peaxi162Scf00058g00086, Peaxi162Scf00792g00041, Peaxi162Scf00638g00414, Peaxi162Scf00081g01815, Peaxi162Scf00042g00265, Peaxi162Scf00231g00024, Peaxi162Scf00207g01123, Peaxi162Scf00106g02313, Peaxi162Scf00793g00337, Peaxi162Scf01004g00013, Peaxi162Scf00016g02029, Peaxi162Scf00044g01215, Peaxi162Scf00187g01114, Peaxi162Scf00076g00325, Peaxi162Scf00274g00066, Peaxi162Scf00821g00111, Peaxi162Scf00066g01127,
Peaxi162Scf00392g00414, Peaxi162Scf00003g00174, Peaxi162Scf01238g00216, Peaxi162Scf01172g00034, Peaxi162Scf00060g00061, Peaxi162Scf00212t00028, Peaxi162Scf00141g01118, Peaxi162Scf00814g00243, Peaxi162Scf00069g00153, Peaxi162Scf00011g01425, Peaxi162Scf00445g00046, Peaxi162Scf00620g00218, Peaxi162Scf00732g00028, Peaxi162Scf00053g00268, Peaxi162Scf00694g00319, Peaxi162Scf00131g00210, Peaxi162Scf00576g00120, Peaxi162Scf00222g00716, Peaxi162Scf00460g00014, Peaxi162Scf00168g00921, Peaxi162Scf00110g02022, Peaxi162Scf00711g00531, Peaxi162Scf00536g00414, Peaxi162Scf00180g00127, Peaxi162Scf00435g01012,
Peaxi162Scf01069g00018, Peaxi162Scf00160g01740, Peaxi162Scf00345g00023, Peaxi162Scf00165g01324, Peaxi162Scf00176g00082, Peaxi162Scf01124g00126, Peaxi162Scf00089g01741, Peaxi162Scf00076g00918, Peaxi162Scf00901g00045, Peaxi162Scf00127g00194, Peaxi162Scf00065g00327, Peaxi162Scf00328g00529, Peaxi162Scf00952g00110, Peaxi162Scf01694g00020, Peaxi162Scf00528g00120, Peaxi162Scf00067g00024, Peaxi162Scf00224g00216, Peaxi162Scf00405g01313, Peaxi162Scf00820g00117, Peaxi162Scf00437g00011, Peaxi162Scf00078g00529, Peaxi162Scf00362g11100, Peaxi162Scf00793g00320, Peaxi162Scf00344g00811, Peaxi162Scf00268g01418,
Peaxi162Scf00299g00339, Peaxi162Scf01096g00005, Peaxi162Scf00522g00314, Peaxi162Scf00539g00614, Peaxi162Scf00013g00134, Peaxi162Scf00853g00433, Peaxi162Scf00047g00633, Peaxi162Scf00145g00811, Peaxi162Scf00241g00631, Peaxi162Scf00331g00311, Peaxi162Scf00392g00045, Peaxi162Scf00394g00019, Peaxi162Scf00604g00422, Peaxi162Scf00158g00811, Peaxi162Scf72637g00003, Peaxi162Scf00578g00524, Peaxi162Scf00646g00324, Peaxi162Scf00106g01318, Peaxi162Scf00122g02012, Peaxi162Scf00038g02629, Peaxi162Scf00059g00919, Peaxi162Scf00543g00214, Peaxi162Scf00171g01023, Peaxi162Scf01205g00177, Peaxi162Scf00441g00115,
Peaxi162Scf00643g00432, Peaxi162Scf00016g01355, Peaxi162Scf00895g00019, Peaxi162Scf00268g01431, Peaxi162Scf00716g00016, Peaxi162Scf00125g01117, Peaxi162Scf00057g00719, Peaxi162Scf00047g00420, Peaxi162Scf01009g00022, Peaxi162Scf00839g00021, Peaxi162Scf00691g00215, Peaxi162Scf00006g00525, Peaxi162Scf00539g00006, Peaxi162Scf00571g00025, Peaxi162Scf00362g01055, Peaxi162Scf00029g02913, Peaxi162Scf00184g00054, Peaxi162Scf01367g00004, Peaxi162Scf00375g00059, Peaxi162Scf00297g00213, Peaxi162Scf00984g00022, Peaxi162Scf00023g02531, Peaxi162Scf00377g00725, Peaxi162Scf00286g00442, Peaxi162Scf00684g00565,
Peaxi162Scf00332g00633, Peaxi162Scf00408g00612, Peaxi162Scf00744g00349, Peaxi162Scf00777g00519, Peaxi162Scf00385g00416, Peaxi162Scf00689g10024, Peaxi162Scf00057g02218, Peaxi162Scf00105g01218, Peaxi162Scf00314g00434, Peaxi162Scf00363g00520, Peaxi162Scf00303g00042, Peaxi162Scf00440g00026, Peaxi162Scf01113g00014, Peaxi162Scf00139g00714, Peaxi162Scf00692g00513, Peaxi162Scf00119g00023, Peaxi162Scf00423g00221, Peaxi162Scf00390g00821, Peaxi162Scf00021g00524, Peaxi162Scf00062g00086, Peaxi162Scf00217g00910, Peaxi162Scf00198g01529, Peaxi162Scf00256g00914, Peaxi162Scf00381g01013, Peaxi162Scf00258g00412,
Peaxi162Scf01123g00213, Peaxi162Scf00309g00093, Peaxi162Scf00038g01825, Peaxi162Scf00006g00535, Peaxi162Scf00353g00216, Peaxi162Scf00045g00455, Peaxi162Scf00194g00323, Peaxi162Scf00053g02216, Peaxi162Scf00129g01229, Peaxi162Scf00377g00077, Peaxi162Scf00270g00915, Peaxi162Scf00064g01525, Peaxi162Scf00345g00810, Peaxi162Scf00964g00004, Peaxi162Scf00958g00004, Peaxi162Scf00591g00515, Peaxi162Scf00011g00255, Peaxi162Scf00405g01323, Peaxi162Scf00207g00735, Peaxi162Scf00834g00004, Peaxi162Scf00045t00001, Peaxi162Scf00362g00725, Peaxi162Scf00270g01116, Peaxi162Scf00371g00057, Peaxi162Scf00121g02447,
Peaxi162Scf00461g00114, Peaxi162Scf01002g00121, Peaxi162Scf00014g00121, Peaxi162Scf00304g00085, Peaxi162Scf00173g00611, Peaxi162Scf00781g00011, Peaxi162Scf00650g00350, Peaxi162Scf00465g00119, Peaxi162Scf01007g00213, Peaxi162Scf00517g00424, Peaxi162Scf00078g00059, Peaxi162Scf00038g00838, Peaxi162Scf00056g00013, Peaxi162Scf00015g00449, Peaxi162Scf01517g00015, Peaxi162Scf00176g01521, Peaxi162Scf00045g00141, Peaxi162Scf00128g01411, Peaxi162Scf00038g01242, Peaxi162Scf00348g00126, Peaxi162Scf00680g00018, Peaxi162Scf00000g02711, Peaxi162Scf00004g02625, Peaxi162Scf00013g00124, Peaxi162Scf00207g00514,
Peaxi162Scf00724g00117, Peaxi162Scf00091g00143, Peaxi162Scf00106g01616, Peaxi162Scf00282g00135, Peaxi162Scf00002g01213, Peaxi162Scf00094g01119, Peaxi162Scf00379g00015, Peaxi162Scf00915g00253, Peaxi162Scf00215g00052, Peaxi162Scf00361g00711, Peaxi162Scf00496g00075, Peaxi162Scf00078g01336, Peaxi162Scf00575g00212, Peaxi162Scf00532g00051, Peaxi162Scf01018g00215, Peaxi162Scf00957g00227, Peaxi162Scf00000g61010, Peaxi162Scf00014g01816, Peaxi162Scf00037g00716, Peaxi162Scf00013g00155, Peaxi162Scf00589g00521, Peaxi162Scf01503g00022, Peaxi162Scf68011g00001, Peaxi162Scf00192g00024, Peaxi162Scf01445g00008,
Peaxi162Scf00420g00554, Peaxi162Scf00604g00005, Peaxi162Scf01050g00224, Peaxi162Scf00914g00016, Peaxi162Scf00801g00038, Peaxi162Scf00017g00211, Peaxi162Scf00205g00219, Peaxi162Scf00067t00011, Peaxi162Scf00295g00116, Peaxi162Scf01372g00041, Peaxi162Scf00038g02114, Peaxi162Scf00876g00022, Peaxi162Scf00110g00117, Peaxi162Scf00003g01932, Peaxi162Scf00045g00722, Peaxi162Scf00160g00146, Peaxi162Scf00164g01221, Peaxi162Scf00392g00111, Peaxi162Scf00071g00829, Peaxi162Scf00833g00511, Peaxi162Scf00108g00911, Peaxi162Scf00258g00729, Peaxi162Scf00045g00112, Peaxi162Scf00031g01524, Peaxi162Scf00284g00417,
Peaxi162Scf00153g00138, Peaxi162Scf00552g00311, Peaxi162Scf00089g01844, Peaxi162Scf01313g00116, Peaxi162Scf00714g00029, Peaxi162Scf01164g00127, Peaxi162Scf00751g00316, Peaxi162Scf00779g00111, Peaxi162Scf00362g00241, Peaxi162Scf01106g00012, Peaxi162Scf00427g00616, Peaxi162Scf00088g00143, Peaxi162Scf00635g00621, Peaxi162Scf00271g00055, Peaxi162Scf00673g00434, Peaxi162Scf00683g00330, Peaxi162Scf00431g00043, Peaxi162Scf00010g00351, Peaxi162Scf01024g00324, Peaxi162Scf00016g00164, Peaxi162Scf00553g00216, Peaxi162Scf00106g02219, Peaxi162Scf01160g00016, Peaxi162Scf01227g00036, Peaxi162Scf00054g00011,
Peaxi162Scf00191g00211, Peaxi162Scf00845g00022, Peaxi162Scf00028g00302, Peaxi162Scf01091g00018, Peaxi162Scf00039g00025, Peaxi162Scf00372g00055, Peaxi162Scf00536g00003, Peaxi162Scf00043g00252, Peaxi162Scf00469g00530, Peaxi162Scf00776g00033, Peaxi162Scf00228g00515, Peaxi162Scf00129g00233, Peaxi162Scf00129g00133, Peaxi162Scf00232g00030, Peaxi162Scf00318g00323, Peaxi162Scf00745g00819, Peaxi162Scf00284g00224, Peaxi162Scf01086g00147, Peaxi162Scf00956g00315, Peaxi162Scf00037g01320, Peaxi162Scf00688g00009, Peaxi162Scf00424g00039, Peaxi162Scf01226g00018, Peaxi162Scf00699t00021, Peaxi162Scf00071g00533,
Peaxi162Scf00038g00203, Peaxi162Scf00413g00085, Peaxi162Scf00134g00151, Peaxi162Scf00939g00022, Peaxi162Scf00440g00217, Peaxi162Scf00417g00411, Peaxi162Scf00362g00635, Peaxi162Scf00205g00919, Peaxi162Scf00000g00723, Peaxi162Scf00423g00411, Peaxi162Scf00359g00320, Peaxi162Scf00719g00042, Peaxi162Scf00417g01020, Peaxi162Scf00012g03212, Peaxi162Scf00060g00003, Peaxi162Scf00739g00046, Peaxi162Scf00714g10016, Peaxi162Scf00572g00217, Peaxi162Scf00002g01611, Peaxi162Scf00732g00447, Peaxi162Scf01159g00015, Peaxi162Scf00221g00029, Peaxi162Scf00081g01717, Peaxi162Scf00452g00229, Peaxi162Scf00624g00036,
Peaxi162Scf00081g02114, Peaxi162Scf00011g00750, Peaxi162Scf00013g03227, Peaxi162Scf00586g00057, Peaxi162Scf00673g00440, Peaxi162Scf00020g01711, Peaxi162Scf00172g00092, Peaxi162Scf00073g00196, Peaxi162Scf00388g00011, Peaxi162Scf01056g00251, Peaxi162Scf00003g00059, Peaxi162Scf00237g01412, Peaxi162Scf01087g00122, Peaxi162Scf00311g00511, Peaxi162Scf00698g00016, Peaxi162Scf00165g00133, Peaxi162Scf00841g00041, Peaxi162Scf00038g00324, Peaxi162Scf00062g00106, Peaxi162Scf00535g00733, Peaxi162Scf00364g00223, Peaxi162Scf00661g00027, Peaxi162Scf00964g00144, Peaxi162Scf00057g00036, Peaxi162Scf00078g00422,
Peaxi162Scf00011g01833, Peaxi162Scf00595g00423, Peaxi162Scf00901g00217, Peaxi162Scf00155g00315, Peaxi162Scf00212g00078, Peaxi162Scf00152g01429, Peaxi162Scf01066g00017, Peaxi162Scf00078g00928, Peaxi162Scf00017g03258, Peaxi162Scf01479g00014, Peaxi162Scf00503g00219, Peaxi162Scf00045g00024, Peaxi162Scf00052g02012, Peaxi162Scf00275g00071, Peaxi162Scf00833g00532, Peaxi162Scf00128g01613, Peaxi162Scf00720g00014, Peaxi162Scf00397g00009, Peaxi162Scf01039g00026, Peaxi162Scf00146g00514, Peaxi162Scf00804g00017, Peaxi162Scf00047g01540, Peaxi162Scf00038g01649, Peaxi162Scf00271g00727, Peaxi162Scf00164g01413,
Peaxi162Scf01164g00129, Peaxi162Scf00444g00525, Peaxi162Scf00447g00015, Peaxi162Scf00578g00055, Peaxi162Scf00005g04610, Peaxi162Scf01270g00118, Peaxi162Scf01141g00027, Peaxi162Scf00120g00024, Peaxi162Scf00001g00434, Peaxi162Scf00261g01113, Peaxi162Scf00783g00018, Peaxi162Scf00406g00046, Peaxi162Scf00058g00175, Peaxi162Scf00860g00212, Peaxi162Scf00119g00131, Peaxi162Scf00084g00718, Peaxi162Scf00002g00510, Peaxi162Scf00120g00519, Peaxi162Scf00784g00044, Peaxi162Scf00314g00047, Peaxi162Scf00066g01812, Peaxi162Scf00057g02229, Peaxi162Scf00533g00068, Peaxi162Scf00517g00315, Peaxi162Scf00252g00021,
Peaxi162Scf01324g00246, Peaxi162Scf00778g00312, Peaxi162Scf00188g00528, Peaxi162Scf00823g00010, Peaxi162Scf00218g02111, Peaxi162Scf00004g02825, Peaxi162Scf00135g00313, Peaxi162Scf00481g00731, Peaxi162Scf01310g10029, Peaxi162Scf00360g00003, Peaxi162Scf00032g00413, Peaxi162Scf00538g00220, Peaxi162Scf00472g00008, Peaxi162Scf00202g00187, Peaxi162Scf01218g00005, Peaxi162Scf00922g00016, Peaxi162Scf00117g01316, Peaxi162Scf00102g01844, Peaxi162Scf00263g01017, Peaxi162Scf00258g00821, Peaxi162Scf00498g00618, Peaxi162Scf00544g01012, Peaxi162Scf00309g01021, Peaxi162Scf00611g00321, Peaxi162Scf00146g00068,
Peaxi162Scf00751g00044, Peaxi162Scf00000g00404, Peaxi162Scf00520g00042, Peaxi162Scf01530g00037, Peaxi162Scf00074g00636, Peaxi162Scf00540g00128, Peaxi162Scf00452g00844, Peaxi162Scf00296t00131, Peaxi162Scf00619g00214, Peaxi162Scf00694g00221, Peaxi162Scf00401g00037, Peaxi162Scf00739g00321, Peaxi162Scf00069g02023, Peaxi162Scf00155g00910, Peaxi162Scf00008g01821, Peaxi162Scf00039g00714, Peaxi162Scf00069g01842, Peaxi162Scf00014g00092, Peaxi162Scf00980g00017, Peaxi162Scf00003g04619, Peaxi162Scf00332g00004, Peaxi162Scf00683g00019, Peaxi162Scf00441g00414, Peaxi162Scf00206g00063, Peaxi162Scf00266g00052,
Peaxi162Scf00230g00143, Peaxi162Scf00270g00413, Peaxi162Scf00668g00444, Peaxi162Scf00065g00521, Peaxi162Scf00092g01019, Peaxi162Scf00136g00062, Peaxi162Scf00558g00033, Peaxi162Scf00005g04212, Peaxi162Scf00842g00322, Peaxi162Scf00379g00065, Peaxi162Scf00789g00531, Peaxi162Scf01163g00012, Peaxi162Scf00074g00737, Peaxi162Scf00591g00053, Peaxi162Scf00175g00036, Peaxi162Scf00449g00821, Peaxi162Scf00788g00034, Peaxi162Scf00059g01919, Peaxi162Scf00911g00034, Peaxi162Scf00657g00058, Peaxi162Scf00020g00025, Peaxi162Scf00316g00327, Peaxi162Scf00016g00354, Peaxi162Scf00037g00924, Peaxi162Scf00307g01425,
Peaxi162Scf00546g00116, Peaxi162Scf00041g01510, Peaxi162Scf00309g00015, Peaxi162Scf00738g00012, Peaxi162Scf00008g04610, Peaxi162Scf00224g00101, Peaxi162Scf00515g00029, Peaxi162Scf00207g01035, Peaxi162Scf00193g00098, Peaxi162Scf00041g00164, Peaxi162Scf01152g00211, Peaxi162Scf00683g00026, Peaxi162Scf00186g00024, Peaxi162Scf00014g00091, Peaxi162Scf00241g00325, Peaxi162Scf00038g01640, Peaxi162Scf00024g00091, Peaxi162Scf00016g00147, Peaxi162Scf00780g00043, Peaxi162Scf00135g01011, Peaxi162Scf00207g01343, Peaxi162Scf00341g00032, Peaxi162Scf00026g00144, Peaxi162Scf00481g00035, Peaxi162Scf00042g02522,
Peaxi162Scf00050g01612, Peaxi162Scf00047g00340, Peaxi162Scf00500g00217, Peaxi162Scf00673g00220, Peaxi162Scf00145g00105, Peaxi162Scf00401g00118, Peaxi162Scf00231g00027, Peaxi162Scf00092g00114, Peaxi162Scf00015g10238, Peaxi162Scf00420g00083, Peaxi162Scf00818g00014, Peaxi162Scf00968g00212, Peaxi162Scf00954g00227, Peaxi162Scf00016g00250, Peaxi162Scf00254g00420, Peaxi162Scf00916g00217, Peaxi162Scf00157g00213, Peaxi162Scf00696g00316, Peaxi162Scf00426g00031, Peaxi162Scf00784g00423, Peaxi162Scf00119g01016, Peaxi162Scf00174g01017, Peaxi162Scf00203g00046, Peaxi162Scf01012g00233, Peaxi162Scf00392g00733,
Peaxi162Scf00053g00053, Peaxi162Scf00177g00619, Peaxi162Scf01108g00022, Peaxi162Scf00925g00033, Peaxi162Scf00451g00014, Peaxi162Scf00174g00315, Peaxi162Scf00350g00129, Peaxi162Scf00205g00930, Peaxi162Scf00075g01527, Peaxi162Scf01130g00022, Peaxi162Scf00273g01117, Peaxi162Scf01650g00046, Peaxi162Scf00407g00416, Peaxi162Scf12257g00003, Peaxi162Scf00171g00233, Peaxi162Scf01324g00211, Peaxi162Scf00528g00119, Peaxi162Scf00418g00611, Peaxi162Scf00047g00219, Peaxi162Scf03301g00005, Peaxi162Scf00332g00016, Peaxi162Scf00802g00125, Peaxi162Scf00126g00141, Peaxi162Scf00015g00637, Peaxi162Scf00839g00023
